L-methionine biosynthesis via salvage pathway in Aspergillus brasiliensis CBS 101740

Class: Amino-acid biosynthesis. Proteins placed by automatic annotation (unreviewed entries).

Sub-pathway: S-methyl-5-thio-alpha-D-ribose 1-phosphate from S-methyl-5'-thioadenosine (phosphorylase route)
Step 1 of 1: S-methyl-5'-thioadenosine phosphorylase (EC 2.4.2.28). Genes: ASPBRDRAFT_167317 (A0A1L9V204)
  S-methyl-5'-thioadenosine + phosphate = 5-(methylsulfanyl)-alpha-D-ribose 1-phosphate + adenine [RHEA:11852]

Sub-pathway: L-methionine from S-methyl-5-thio-alpha-D-ribose 1-phosphate
Step 1 of 6: S-methyl-5-thioribose-1-phosphate isomerase (EC 5.3.1.23). Genes: MRI1 (ASPBRDRAFT_129247, A0A1L9UGK1)
  5-(methylsulfanyl)-alpha-D-ribose 1-phosphate = 5-(methylsulfanyl)-D-ribulose 1-phosphate [RHEA:19989]
Step 2 of 6: methylthioribulose 1-phosphate dehydratase (EC 4.2.1.109). Genes: MDE1 (ASPBRDRAFT_39876, A0A1L9USM8)
  5-(methylsulfanyl)-D-ribulose 1-phosphate = 5-methylsulfanyl-2,3-dioxopentyl phosphate + H2O [RHEA:15549]
Step 5 of 6: acireductone dioxygenase (Ni(2+)-requiring) (EC 1.13.11.53); acireductone dioxygenase (Fe(2+)-requiring) (EC 1.13.11.54). Genes: ADI1 (ASPBRDRAFT_209555, A0A1L9UBV5)
  1,2-dihydroxy-5-(methylsulfanyl)pent-1-en-3-one + O2 = 3-(methylsulfanyl)propanoate + CO + formate + 2 H(+) [RHEA:14161]
  1,2-dihydroxy-5-(methylsulfanyl)pent-1-en-3-one + O2 = 4-methylsulfanyl-2-oxobutanoate + formate + 2 H(+) [RHEA:24504]
